Pathway: beta-Alanine metabolism - Stackebrandtia nassauensis
KEGG pathway sna00410
Organism: Stackebrandtia nassauensis (Prokaryotes > Bacteria > Actinomycetota > Stackebrandtia)
The steps and any description are KEGG's general ones. This genome's genes are matched to them by orthology.
Class: Metabolism > Metabolism of other amino acids

[Reactions]
  Propenoyl-CoA <=> 3-Hydroxypropionyl-CoA. 3-Hydroxypropionyl-CoA <=> Propenoyl-CoA + H2O (R03045, EC 4.2.1.17). Catalysed by enoyl-CoA hydratase: Snas_4849; 3-hydroxyacyl-CoA dehydrogenase / enoyl-CoA hydratase / 3-hydroxybutyryl-CoA epimerase: Snas_3890.
  3-Oxopropanoate => Acetyl-CoA. 3-Oxopropanoate + CoA + NAD+ <=> Acetyl-CoA + CO2 + NADH + H+ (R00705, EC 1.2.1.18, 1.2.1.27). Catalysed by malonate-semialdehyde dehydrogenase (acetylating) / methylmalonate-semialdehyde dehydrogenase: Snas_0658.
  3-Oxopropanoate => Acetyl-CoA. 3-Oxopropanoate + CoA + NADP+ <=> Acetyl-CoA + CO2 + NADPH + H+ (R00706, EC 1.2.1.18). Catalysed by malonate-semialdehyde dehydrogenase (acetylating) / methylmalonate-semialdehyde dehydrogenase: Snas_0658.
  beta-Alanine <=> 3-Oxopropanoate. beta-Alanine + 2-Oxoglutarate <=> 3-Oxopropanoate + L-Glutamate (R00908, EC 2.6.1.19). Catalysed by 4-aminobutyrate aminotransferase: Snas_1916, Snas_4970.
  beta-Alanine => Pantothenate. ATP + (R)-Pantoate + beta-Alanine <=> AMP + Diphosphate + Pantothenate (R02473, EC 6.3.2.1). Catalysed by pantoate--beta-alanine ligase: Snas_0090.
  L-Aspartate => beta-Alanine. L-Aspartate <=> beta-Alanine + CO2 (R00489, EC 4.1.1.11). Catalysed by aspartate 1-decarboxylase: Snas_0089, Snas_0195.
  3-Ureidopropionate <=> beta-Alanine. 3-Ureidopropionate + H2O <=> beta-Alanine + CO2 + Ammonia (R00905, EC 3.5.1.6). Catalysed by beta-ureidopropionase / N-carbamoyl-L-amino-acid hydrolase: Snas_5774.
  3-Aminopropanal => beta-Alanine. 3-Aminopropanal + NAD+ + H2O <=> beta-Alanine + NADH + H+ (R00904, EC 1.2.1.3). Catalysed by aldehyde dehydrogenase (NAD+): Snas_0742.
  4-Aminobutyraldehyde => 4-Aminobutanoate. 4-Aminobutyraldehyde + NAD+ + H2O <=> 4-Aminobutanoate + NADH + H+ (R02549, EC 1.2.1.3). Catalysed by aldehyde dehydrogenase (NAD+): Snas_0742.
